Organism: Salvia hispanica

Inferred computationally, by protein orthology, from the curated rice pathway; names of forms and residue numbers follow that pathway's proteins.

Steps in order:

Reaction 1: Glycerol kinase
ATP + Glycerol => ADP + G3P
Takes place in: cytosol
Enzyme or catalyst: glycerol kinase, glycerol kinase activity (EC 2.7.1.30)
Where:
  G3P = sn-glycerol 3-phosphate(2-)
  glycerol kinase = any of g43676, g29703
Followed by: step 2

Reaction 2: Glycerol-3-phosphate dehydrogenase
G3P + ubiquinone => DHAP + ubiquinol
Takes place in: cytosol
Enzyme or catalyst: Homologues of glycerol-3-phosphate dehydrogenase (LOC_Os04g14790), glycerol-3-phosphate dehydrogenase (quinone) activity (EC 1.1.5.3)
Where:
  ubiquinone = ubiquinones
  DHAP = glycerone phosphate(2-)
  Homologues of glycerol-3-phosphate dehydrogenase (LOC_Os04g14790) = any of g17571, g11193

Genes (4): g11193, g17571, g29703, g43676

Name of the pathway: Glycerol degradation I
Plant Reactome R-SHI-1119321; GO: glycerol catabolic process (GO:0019563)

Parent pathway: Carbohydrate metabolism